A KEGG organism pathway
Organism: Erythrobacter neustonensis (Prokaryotes > Bacteria > Alphaproteobacteria > Erythrobacter)
Derived from the reference map by orthology, which does not show that the pathway is active here.

## Reaction sequence 1 (genes listed for only part of it)
(1) D-Glyceraldehyde 3-phosphate + Pyruvate <=> 1-Deoxy-D-xylulose 5-phosphate. Pyruvate + D-Glyceraldehyde 3-phosphate <=> 1-Deoxy-D-xylulose 5-phosphate + CO2 (R05636, EC 2.2.1.7). Catalysed by 1-deoxy-D-xylulose-5-phosphate synthase: A9D12_04905.
(2) 1-Deoxy-D-xylulose 5-phosphate => 2-C-Methyl-D-erythritol 4-phosphate. 2-C-Methyl-D-erythritol 4-phosphate + NADP+ <=> 1-Deoxy-D-xylulose 5-phosphate + NADPH + H+ (R05688, EC 1.1.1.267). Catalysed by 1-deoxy-D-xylulose-5-phosphate reductoisomerase: A9D12_10545.
(3) 2-C-Methyl-D-erythritol 4-phosphate => 4-(Cytidine 5'-diphospho)-2-C-methyl-D-erythritol. 2-C-Methyl-D-erythritol 4-phosphate + CTP <=> 4-(Cytidine 5'-diphospho)-2-C-methyl-D-erythritol + Diphosphate (R05633, EC 2.7.7.60). Catalysed by 2-C-methyl-D-erythritol 4-phosphate cytidylyltransferase / 2-C-methyl-D-erythritol 2,4-cyclodiphosphate synthase: A9D12_12365.
(4) 4-(Cytidine 5'-diphospho)-2-C-methyl-D-erythritol => 2-Phospho-4-(cytidine 5'-diphospho)-2-C-methyl-D-erythritol. 4-(Cytidine 5'-diphospho)-2-C-methyl-D-erythritol + ATP <=> 2-Phospho-4-(cytidine 5'-diphospho)-2-C-methyl-D-erythritol + ADP (R05634, EC 2.7.1.148). Catalysed by 4-diphosphocytidyl-2-C-methyl-D-erythritol kinase: A9D12_12880.
(5) 2-Phospho-4-(cytidine 5'-diphospho)-2-C-methyl-D-erythritol => 2-C-Methyl-D-erythritol 2,4-cyclodiphosphate. 2-Phospho-4-(cytidine 5'-diphospho)-2-C-methyl-D-erythritol <=> 2-C-Methyl-D-erythritol 2,4-cyclodiphosphate + CMP (R05637, EC 4.6.1.12). Catalysed by 2-C-methyl-D-erythritol 4-phosphate cytidylyltransferase / 2-C-methyl-D-erythritol 2,4-cyclodiphosphate synthase: A9D12_12365.
(6) 2-C-Methyl-D-erythritol 2,4-cyclodiphosphate => 1-Hydroxy-2-methyl-2-butenyl 4-diphosphate. 2-C-Methyl-D-erythritol 2,4-cyclodiphosphate + 2 Reduced ferredoxin <=> 1-Hydroxy-2-methyl-2-butenyl 4-diphosphate + H2O + 2 Oxidized ferredoxin (R08689, EC 1.17.7.1). Catalysed by (E)-4-hydroxy-3-methylbut-2-enyl-diphosphate synthase: A9D12_06870. Alternatively: 1-Hydroxy-2-methyl-2-butenyl 4-diphosphate + H2O + Oxidized flavodoxin <=> 2-C-Methyl-D-erythritol 2,4-cyclodiphosphate + Reduced flavodoxin (R10859, EC 1.17.7.3). Catalysed by (E)-4-hydroxy-3-methylbut-2-enyl-diphosphate synthase: A9D12_06870.
(7) 1-Hydroxy-2-methyl-2-butenyl 4-diphosphate => Isopentenyl diphosphate. 1-Hydroxy-2-methyl-2-butenyl 4-diphosphate + 2 Reduced ferredoxin + 2 H+ <=> Isopentenyl diphosphate + 2 Oxidized ferredoxin + H2O (R05884, EC 1.17.7.4). Catalysed by 4-hydroxy-3-methylbut-2-en-1-yl diphosphate reductase: A9D12_08655.
(8) Isopentenyl diphosphate <=> Dimethylallyl diphosphate. Reaction R01123. No gene is listed for this step.

## Reaction sequence 2 (genes listed for only part of it)
(1) Dimethylallyl diphosphate + Isopentenyl diphosphate => Geranyl diphosphate. Dimethylallyl diphosphate + Isopentenyl diphosphate <=> Diphosphate + Geranyl diphosphate (R01658, EC 2.5.1.1). Catalysed by farnesyl diphosphate synthase: A9D12_11730.
(2) Geranyl diphosphate + Isopentenyl diphosphate => trans,trans-Farnesyl diphosphate. Geranyl diphosphate + Isopentenyl diphosphate <=> Diphosphate + trans,trans-Farnesyl diphosphate (R02003, EC 2.5.1.10). Catalysed by farnesyl diphosphate synthase: A9D12_11730.
(3) trans,trans-Farnesyl diphosphate + Isopentenyl diphosphate => Geranylgeranyl diphosphate. Reaction R02061. No gene is listed for this step.

## Further reactions
  Acetyl-CoA <=> Acetoacetyl-CoA. 2 Acetyl-CoA <=> CoA + Acetoacetyl-CoA (R00238, EC 2.3.1.16, 2.3.1.9). Catalysed by acetyl-CoA C-acetyltransferase: A9D12_05435, A9D12_06710, A9D12_06715, A9D12_12690, A9D12_05340.
  1-Hydroxy-2-methyl-2-butenyl 4-diphosphate => Dimethylallyl diphosphate. Dimethylallyl diphosphate + 2 Oxidized ferredoxin + H2O <=> 1-Hydroxy-2-methyl-2-butenyl 4-diphosphate + 2 Reduced ferredoxin + 2 H+ (R08210, EC 1.17.7.4). Catalysed by 4-hydroxy-3-methylbut-2-en-1-yl diphosphate reductase: A9D12_08655.
  trans,trans-Farnesyl diphosphate => di-trans,poly-cis-Undecaprenyl diphosphate. trans,trans-Farnesyl diphosphate + 8 Isopentenyl diphosphate <=> di-trans,poly-cis-Undecaprenyl diphosphate + 8 Diphosphate (R06447, EC 2.5.1.31). Catalysed by undecaprenyl diphosphate synthase: A9D12_10535.
  trans,trans-Farnesyl diphosphate => all-trans-Octaprenyl diphosphate. trans,trans-Farnesyl diphosphate + 5 Isopentenyl diphosphate <=> all-trans-Octaprenyl diphosphate + 5 Diphosphate (R09248, EC 2.5.1.90). Catalysed by octaprenyl-diphosphate synthase: A9D12_10435.
  Geranylgeranyl diphosphate => Phytyl diphosphate. Geranylgeranyl diphosphate + 3 H+ + 3 NADPH <=> Phytyl diphosphate + 3 NADP+ (R02063, EC 1.3.1.83). Catalysed by geranylgeranyl diphosphate/geranylgeranyl-bacteriochlorophyllide a reductase: A9D12_01330.

The pathway described above: Terpenoid backbone biosynthesis - Erythrobacter neustonensis
KEGG pathway pns00900
Class: Metabolism > Metabolism of terpenoids and polyketides
